Guanine degradation in Clupea harengus

Class: Purine metabolism. Proteins placed by automatic annotation (unreviewed entries).

Sub-pathway: xanthine from guanine
Step 1 of 1: guanine deaminase (EC 3.5.4.3). Genes: gda (A0A6P3W1Q3)
  guanine + H2O + H(+) = xanthine + NH4(+) [RHEA:14665]
